Manes.01G092100 targets
Manihot esculenta, PlantRegMap

Method: promoter scan with the factor's binding motif, no further support

Genes with the motif in their promoter (393):
Manes.09G025700, Manes.02G080000, Manes.11G161400, Manes.17G048500, Manes.10G034900, Manes.17G055700, Manes.03G104100, Manes.04G073700, Manes.17G032900, Manes.12G079600, Manes.06G046400, Manes.10G083600, Manes.17G076100, Manes.16G027500, Manes.08G037000, Manes.08G061900, Manes.16G061700, Manes.16G134900, Manes.18G092400, Manes.03G192500, Manes.01G242500, Manes.04G118400, Manes.18G000800, Manes.05G206300, Manes.09G097300,
Manes.13G051700, Manes.17G019300, Manes.14G062900, Manes.11G125700, Manes.01G137200, Manes.01G227600, Manes.S091000, Manes.03G191000, Manes.01G123500, Manes.08G121200, Manes.05G003400, Manes.16G073400, Manes.08G173200, Manes.02G113000, Manes.04G059100, Manes.14G111800, Manes.06G092400, Manes.02G186500, Manes.05G205500, Manes.03G036500, Manes.17G067000, Manes.17G000800, Manes.02G079400, Manes.18G021100, Manes.13G098500,
Manes.11G130500, Manes.02G183400, Manes.09G125800, Manes.13G027700, Manes.10G085100, Manes.09G093700, Manes.13G057400, Manes.13G121200, Manes.S044500, Manes.05G167600, Manes.14G029800, Manes.08G096100, Manes.02G160400, Manes.11G025000, Manes.16G029600, Manes.16G030700, Manes.06G122700, Manes.01G213900, Manes.17G105000, Manes.13G038200, Manes.04G033100, Manes.09G047600, Manes.14G037500, Manes.14G024600, Manes.05G137600,
Manes.06G126900, Manes.03G183200, Manes.14G034200, Manes.01G261500, Manes.05G151900, Manes.02G040900, Manes.15G048200, Manes.05G052900, Manes.02G207100, Manes.09G074900, Manes.13G122100, Manes.02G077200, Manes.18G010800, Manes.14G107200, Manes.03G081000, Manes.14G133500, Manes.13G023100, Manes.08G079400, Manes.03G118800, Manes.06G119900, Manes.14G105000, Manes.11G022000, Manes.17G086600, Manes.15G187000, Manes.15G136500,
Manes.11G131900, Manes.05G156100, Manes.06G074500, Manes.05G064900, Manes.09G127400, Manes.18G141500, Manes.08G084400, Manes.12G088800, Manes.07G136900, Manes.15G144000, Manes.08G118100, Manes.09G181600, Manes.02G187600, Manes.14G024900, Manes.08G074000, Manes.14G093900, Manes.06G004500, Manes.14G019100, Manes.S109900, Manes.14G102200, Manes.18G055300, Manes.05G033800, Manes.09G174900, Manes.13G086000, Manes.10G140600,
Manes.03G113400, Manes.09G030400, Manes.11G155200, Manes.07G044100, Manes.03G039800, Manes.S068800, Manes.02G144000, Manes.04G111500, Manes.03G162700, Manes.02G046400, Manes.03G044600, Manes.05G095400, Manes.06G147900, Manes.05G044200, Manes.14G162100, Manes.11G092000, Manes.05G089500, Manes.08G099400, Manes.03G079400, Manes.14G034600, Manes.16G029500, Manes.17G025700, Manes.01G241800, Manes.11G159100, Manes.10G134200,
Manes.03G139200, Manes.15G083700, Manes.05G080600, Manes.01G153700, Manes.10G088000, Manes.01G207100, Manes.11G152800, Manes.15G136100, Manes.03G021200, Manes.06G175700, Manes.10G144300, Manes.11G048300, Manes.05G018500, Manes.03G177700, Manes.03G026400, Manes.06G077200, Manes.S064300, Manes.08G024400, Manes.08G152400, Manes.01G045500, Manes.15G010600, Manes.05G084100, Manes.13G142900, Manes.18G109800, Manes.12G105500,
Manes.04G119400, Manes.S027600, Manes.01G156600, Manes.12G114100, Manes.S032900, Manes.14G041200, Manes.04G073800, Manes.14G169100, Manes.05G197900, Manes.02G216800, Manes.03G054000, Manes.05G169400, Manes.09G154300, Manes.S031300, Manes.01G046100, Manes.06G030700, Manes.06G121300, Manes.10G152100, Manes.08G117500, Manes.02G140100, Manes.16G027600, Manes.01G176400, Manes.15G083800, Manes.06G137000, Manes.05G147800,
Manes.01G119300, Manes.11G043100, Manes.18G015500, Manes.14G035700, Manes.05G018600, Manes.02G223300, Manes.08G147100, Manes.16G109100, Manes.11G159800, Manes.02G222400, Manes.07G126000, Manes.11G085600, Manes.01G135100, Manes.05G123300, Manes.13G136100, Manes.02G029800, Manes.14G154700, Manes.01G152200, Manes.01G095900, Manes.08G074500, Manes.18G140900, Manes.09G086000, Manes.08G037100, Manes.04G144900, Manes.08G097900,
Manes.11G084500, Manes.09G159500, Manes.02G137300, Manes.08G080100, Manes.03G205900, Manes.09G085400, Manes.12G070700, Manes.10G152000, Manes.05G168900, Manes.14G024200, Manes.14G126400, Manes.01G092600, Manes.18G030100, Manes.10G078900, Manes.08G150300, Manes.02G102400, Manes.08G059800, Manes.11G006200, Manes.10G089300, Manes.11G065300, Manes.S105200, Manes.10G144200, Manes.17G090400, Manes.05G141600, Manes.06G068300,
Manes.17G072000, Manes.06G099300, Manes.S026100, Manes.10G114900, Manes.10G039000, Manes.03G175600, Manes.09G127900, Manes.09G111200, Manes.15G102600, Manes.01G102900, Manes.05G112800, Manes.05G166100, Manes.12G023700, Manes.13G096600, Manes.05G059100, Manes.14G148400, Manes.18G063100, Manes.08G027400, Manes.06G042900, Manes.13G057700, Manes.08G138200, Manes.18G112900, Manes.15G062200, Manes.S023500, Manes.09G045500,
Manes.01G175900, Manes.06G098100, Manes.06G163000, Manes.05G155300, Manes.05G155200, Manes.13G022300, Manes.04G104900, Manes.13G090600, Manes.16G048000, Manes.14G011200, Manes.15G002600, Manes.18G017800, Manes.18G009000, Manes.05G002200, Manes.08G008900, Manes.03G156100, Manes.07G054500, Manes.08G117200, Manes.09G122300, Manes.05G075700, Manes.12G108700, Manes.05G063400, Manes.13G028700, Manes.02G033000, Manes.S040200,
Manes.18G101600, Manes.15G103500, Manes.02G104500, Manes.03G044900, Manes.16G098700, Manes.04G059200, Manes.07G089700, Manes.16G068800, Manes.01G268400, Manes.02G151900, Manes.11G147900, Manes.03G070500, Manes.13G124900, Manes.06G061600, Manes.15G164900, Manes.15G174300, Manes.S037300, Manes.04G023800, Manes.02G120400, Manes.05G077500, Manes.07G095500, Manes.09G119000, Manes.04G034800, Manes.15G041700, Manes.01G251300,
Manes.01G215300, Manes.S071300, Manes.10G099200, Manes.01G214000, Manes.09G064100, Manes.13G010300, Manes.14G062000, Manes.05G062000, Manes.07G014900, Manes.06G030800, Manes.14G093600, Manes.08G155800, Manes.14G052800, Manes.03G168200, Manes.01G197200, Manes.05G053400, Manes.11G145700, Manes.09G107400, Manes.12G146600, Manes.06G014400, Manes.16G034400, Manes.01G100400, Manes.01G159400, Manes.13G150600, Manes.05G182100,
Manes.08G156500, Manes.01G142600, Manes.02G186400, Manes.13G090300, Manes.15G013400, Manes.12G065100, Manes.16G063500, Manes.08G024300, Manes.06G124500, Manes.18G054300, Manes.10G035100, Manes.14G080100, Manes.02G102600, Manes.12G025900, Manes.14G159400, Manes.05G003900, Manes.02G210500, Manes.10G110500, Manes.01G027200, Manes.05G145600, Manes.10G073100, Manes.09G152000, Manes.04G005500, Manes.12G013300, Manes.15G096500,
Manes.13G099800, Manes.14G015300, Manes.06G163500, Manes.07G027000, Manes.02G057400, Manes.11G006800, Manes.15G082800, Manes.01G156900, Manes.12G092000, Manes.05G081100, Manes.17G124400, Manes.01G211400, Manes.01G064900, Manes.14G012900, Manes.11G130300, Manes.15G080600, Manes.11G095600, Manes.12G046300
